Organism: Beta vulgaris subsp. vulgaris
Source: MapMan bin assignment (MapMan store resource 534)

Genes assigned to this bin (1):
- bv2_035290_xyxs

MapMan bin: Chromatin organisation > DNA methylation > ROS1-mediated DNA demethylation > ROS1-recruitment complex > transposon-derived factor HDP2
Identifier: 12.5.3.2.5
Parent bin: Chromatin organisation > DNA methylation > ROS1-mediated DNA demethylation > ROS1-recruitment complex
